Redox homeostasis > enzymatic reactive oxygen scavenging > glutathione peroxidase
Cucumis sativus, MapMan bin assignment (MapMan store resource 536)

Identifier: 10.2.3
Parent bin: Redox homeostasis > enzymatic reactive oxygen scavenging

Genes assigned to this bin (6):
csav3_4g003180, csav3_4g036450, csav3_5g002890, csav3_5g002900, csav3_6g036890, csav3_7g028610
